γ-glutamyl cycle (plant pathway)

Organism: Zea mays CML333
Source: MaizeGDB_E2P2_CML333 E2P2 pathway table (computationally predicted pathway/genome database)

Identifier: PWYQT-4470
Synonyms: glutathione metabolism; GSH metabolism
Pathway class: γ-Glutamyl Cycles
Linked pathways: glutathione -> glutathione biosynthesis
Evidence in the reference record: experimental
References: PMID 16660609, 7937837, 1112810, 18768907

Summary (from the reference record of this pathway):
General background: Glutathione plays many important roles in plants. It helps maintain redox homeostasis, protects against photosynthetically-generated hydrogen peroxide, aids in the sequestration of xenobiotics and heavy metals, participates in cell cycle regulation, and contributes to the amino acid pools [PMID 18768907]. There is evidence that plants and animals share many similar enzymes involved in glutathione metabolism, however, they appear to employ these enzymes differently [PMID 18768907].

About the pathway: This pathway was identified in plants many years after the discovery of the γ-glutamyl cycle pathway. There are a few important differences that distinguish this pathway. First of all, it appears to occur within the cell and may not require the import of compounds from the extracellular space. Second, the γ-glutamyl cyclotransferase(s) in the plant pathway seem to act directly on glutathione, γ-glutamylcysteine, or other γ-glutamyl conjugates, so it does not require the activity of γ-glutamyl transpeptidases [PMID 18768907]. Glutathione is likely to be the primary target of GGC activity in Arabidopsis because γ-glutamylcysteine is present at much lower levels in cells and its concentration does not seem to strongly affect 5OP synthesis [PMID 18768907].

Many of the later steps of the pathway are conserved between the γ-glutamyl cycle variant and this pathway.

First, 5-oxoprolinase (5OPase) produces 5-oxoproline [PMID 18768907]. Similar experiments from other plants also confirm the presence of these enzymatic activities [PMID 7445678] [PMID 16660609] [PMID 11302195]. The final steps to close the cycle are carried out by glutamate-cysteine ligase and glutathione-synthase. The formation of the amide linkage between cysteine and glutamate is catalyzed by the glutamate-cysteine ligase; the reaction has been regarded as rate-limiting step in the formation of glutathione and was characterized in Arabidopsis thaliana [PMID 1112810] [PMID 7937837]. Glutathione synthetase is a physiological dimer and catalyzes the ATP-dependent conversion of L-γ-glutamylcysteine to glutathione. The enzyme has been found and characterized in Arabidopsis confirming its molecular function by recombinant expressed protein and functional complementation of glutathione synthase deficient heterologous organisms [PMID 8612643] [PMID 8914526] [PMID 15302873].

Interestingly, this pathway, and more specifically, 5OP, may be a significant contributor to glutamate pools in the leaves, flowers, and siliques (but not roots) of Arabidopsis plants [PMID 18768907].

Reaction steps:
1. glutathione => 5-oxo-L-proline + L-cysteinylglycine (RXNQT-4304)
   no enzyme is linked to this step in the database
   follows step 5
2. L-cysteinylglycine + H2O => L-cysteine + glycine (EC 3.4.13.18; RXN-6622)
   no enzyme is linked to this step in the database
3. 5-oxo-L-proline + 2 H2O + ATP => H+ + L-glutamate + phosphate + ADP (EC 3.5.2.9; 5-OXOPROLINASE-ATP-HYDROLYSING-RXN)
   enzyme: 5-oxoprolinase (ATP-hydrolyzing), encoded by Zm00026ab021030
   follows step 1, 7
4. L-glutamate + L-cysteine + ATP => γ-L-glutamyl-L-cysteine + ADP + phosphate + H+ (EC 6.3.2.2; GLUTCYSLIG-RXN)
   enzyme: glutamate--cysteine ligase, encoded by Zm00026ab238220, Zm00026ab268200, Zm00026ab358320
   follows step 2
5. glycine + γ-L-glutamyl-L-cysteine + ATP => glutathione + ADP + phosphate + H+ (EC 6.3.2.3; GLUTATHIONE-SYN-RXN)
   enzyme: glutathione synthase, encoded by Zm00026ab115080, Zm00026ab115130, Zm00026ab115150, Zm00026ab115160, Zm00026ab115210, Zm00026ab115260, Zm00026ab115300, Zm00026ab115320, Zm00026ab115360, Zm00026ab115370, Zm00026ab115410, Zm00026ab115430, Zm00026ab126830, Zm00026ab138250, Zm00026ab442320
6. glutathione => γ-L-glutamyl-L-cysteine (RXNQT-4306)
   no enzyme is linked to this step in the database
7. γ-L-glutamyl-L-cysteine => 5-oxo-L-proline (RXNQT-4305)
   no enzyme is linked to this step in the database

Genes (19): Zm00026ab021030, Zm00026ab238220, Zm00026ab268200, Zm00026ab358320, Zm00026ab115080, Zm00026ab115130, Zm00026ab115150, Zm00026ab115160, Zm00026ab115210, Zm00026ab115260, Zm00026ab115300, Zm00026ab115320, Zm00026ab115360, Zm00026ab115370, Zm00026ab115410, Zm00026ab115430, Zm00026ab126830, Zm00026ab138250, Zm00026ab442320
